Organism: Polaromonas JS666, genome GCF_000013865.1 (Betaproteobacteria); 5 of 10 orthologous groups of one pathway present.

- AcoB, Pyruvate/2-oxoglutarate/acetoin dehydrogenase complex, dehydrogenase (E1) component, beta subunit (COG0022; EC 1.2.4.1): BPRO_RS01375 (WP_011481246.1, 336 aa), BPRO_RS03740 (WP_011481722.1, 330 aa)
  N(6)-[(R)-lipoyl]-L-lysyl-[protein] + pyruvate + H(+) = N(6)-[(R)-S(8)-acetyldihydrolipoyl]-L-lysyl-[protein] + CO2
- AceF, Pyruvate/2-oxoglutarate dehydrogenase complex, dihydrolipoamide acyltransferase (E2) component (COG0508; EC 2.3.1.12): BPRO_RS01380 (WP_011481247.1, 425 aa), BPRO_RS03745 (WP_011481723.1, 420 aa), BPRO_RS13025 (WP_011483537.1, 422 aa), BPRO_RS13270 (WP_011483585.1, 556 aa)
  N(6)-[(R)-dihydrolipoyl]-L-lysyl-[protein] + acetyl-CoA = N(6)-[(R)-S(8)-acetyldihydrolipoyl]-L-lysyl-[protein] + CoA
- PorG, Pyruvate:ferredoxin oxidoreductase or related 2-oxoacid:ferredoxin oxidoreductase, gamma subunit (COG1014; EC 1.2.7.1): BPRO_RS23250 (WP_011485517.1, 1187 aa), BPRO_RS23695 (WP_041389049.1, 503 aa)
  2 oxidized [2Fe-2S]-[ferredoxin] + pyruvate + CoA = 2 reduced [2Fe-2S]-[ferredoxin] + acetyl-CoA + CO2 + H(+)
- AcoA, TPP-dependent pyruvate or acetoin dehydrogenase subunit alpha (COG1071; EC 1.2.4.1): BPRO_RS01370 (WP_011481245.1, 421 aa), BPRO_RS03735 (WP_011481721.1, 337 aa)
  N(6)-[(R)-lipoyl]-L-lysyl-[protein] + pyruvate + H(+) = N(6)-[(R)-S(8)-acetyldihydrolipoyl]-L-lysyl-[protein] + CO2
- AceE, Pyruvate dehydrogenase complex, dehydrogenase (E1) component (COG2609; EC 1.2.4.1): BPRO_RS13275 (WP_011483586.1, 913 aa), BPRO_RS19135 (WP_011484719.1, 900 aa)
  N(6)-[(R)-lipoyl]-L-lysyl-[protein] + pyruvate + H(+) = N(6)-[(R)-S(8)-acetyldihydrolipoyl]-L-lysyl-[protein] + CO2
Not found in this genome: PorA (COG0674), PorB (COG1013), PorD (COG1144), PflD (COG1882), PDC1 (COG3961)

Pathway or system: Pyruvate oxidation.
